A KEGG organism pathway
Organism: Pectobacterium aquaticum (Prokaryotes > Bacteria > Enterobacteria > Pectobacterium)
The steps and any description are KEGG's general ones. This genome's genes are matched to them by orthology.

## Interactions and regulation (reference wiring, genes placed by orthology)
Key: -> activation, -| inhibition, => induced expression, =| repressed expression, --- binding, -+- dissociation, ..> indirect effect, -/- lost interaction, ... state change.
C18G peptide -> phoQ
phoQ -> phoP
phoP => pagP
DMB82_0012545 [prtC] -| LL-37
pmrB -> pmrA
pmrA => eptA
sapA --- sapB
sapD --- sapB
sapF --- sapC
nlpE -> cpxA
cpxA -> cpxR
cpxR => amiC/amiB; DMB82_0004170 [ldtA_B_C_E]/DMB82_0009370 [ldtA_B_C_E]; degP; dsbA; ppiA
DMB82_0015005 [acrA] --- DMB82_0015010 [acrB]
the complex of DMB82_0015005 [acrA] + DMB82_0015010 [acrB] --- tolC/DMB82_0017845 [tolC]
lpxA -> KDO2-lipid A
DMB82_0006930 [dltD] --- DMB82_0006935 [dltB]
DMB82_0006945 [dltC] --- D-Alanine

## Genes
phoQ (DMB82_0011670): two-component system sensor histidine kinase PhoQ [K07637; EC 2.7.13.3]
phoP (DMB82_0011665): two-component system response regulator PhoP [K07660]
eptB (DMB82_0020170): kdo(2)-lipid A phosphoethanolamine 7''-transferase [K12975; EC 2.7.8.42]
pagP (DMB82_0019500): lipid IV(A) palmitoyltransferase PagP [K12973; EC 2.3.1.251]
pmrB (DMB82_0018465): two-component system sensor histidine kinase PmrB [K07643; EC 2.7.13.3]
pmrA (DMB82_0018460): two-component system response regulator PmrA [K07771]
eptA (DMB82_0018455): phosphoethanolamine transferase EptA [K03760; EC 2.7.8.43]
sapA (DMB82_0009875): peptide ABC transporter substrate-binding protein SapA [K19226]
sapB (DMB82_0009870): putrescine ABC transporter permease SapB [K19227]
sapC (DMB82_0009865): peptide ABC transporter permease SapC [K19228]
sapD (DMB82_0009860): peptide ABC transporter ATP-binding protein SapD [K19229]
sapF (DMB82_0009855): peptide ABC transporter ATP-binding protein SapF [K19230]
DMB82_0012545: serralysin family metalloprotease [K01406; EC 3.4.24.40]
nlpE (DMB82_0015630): envelope stress response activation lipoprotein NlpE [K06079]
cpxA (DMB82_0000615): envelope stress sensor histidine kinase CpxA [K07640; EC 2.7.13.3]
cpxR (DMB82_0000620): envelope stress response regulator transcription factor CpxR [K07662]
amiC (DMB82_0015860): N-acetylmuramoyl-L-alanine amidase AmiC [K01448; EC 3.5.1.28]
amiB (DMB82_0017800): N-acetylmuramoyl-L-alanine amidase AmiB [K01448; EC 3.5.1.28]
DMB82_0004170: L,D-transpeptidase family protein [K19236]
DMB82_0009370: L,D-transpeptidase family protein [K19236]
degP (DMB82_0005765): serine endoprotease DegP [K04771; EC 3.4.21.107]
dsbA (DMB82_0020365): thiol:disulfide interchange protein DsbA [K03673; EC 1.8.4.15]
ppiA (DMB82_0018580): peptidylprolyl isomerase A [K03767; EC 5.2.1.8]
DMB82_0015005: efflux RND transporter periplasmic adaptor subunit [K03585]
DMB82_0015010: efflux RND transporter permease subunit [K18138]
tolC (DMB82_0001580): outer membrane channel protein TolC [K12340]
DMB82_0017845: TolC family protein [K12340]
lpxA (DMB82_0015680): acyl-ACP--UDP-N-acetylglucosamine O-acyltransferase [K00677; EC 2.3.1.129]
DMB82_0006940: AMP-binding protein [K03367; EC 6.1.1.13]
DMB82_0006935: membrane-bound O-acyltransferase [K03739]
DMB82_0006945: acyl carrier protein [K14188; EC 6.1.1.13]
DMB82_0006930: D-alanyl-lipoteichoic acid biosynthesis protein DltD [K03740]

Name of this pathway: Cationic antimicrobial peptide (CAMP) resistance - Pectobacterium aquaticum
KEGG pathway paqu01503
Class: Human Diseases > Drug resistance: antimicrobial

Cationic antimicrobial peptides (CAMPs) play an important role in host defense against microbial infection and are key components of the innate immune response. These are found among all classes of life ranging from prokaryotes to humans. In addition to the natural peptides, thousands of synthetic variants have been produced. CAMPs weaken the integrity of the bacterial inner and outer membranes and subsequently kill bacterial cells. On the other hand, bacteria have developed a number of mechanisms against CAMPs. These resistance mechanisms include decreased affinity to CAMPs by substitution of anionic cell surface constituents with cationic molecules; biosynthesis and crosslinking of cell envelope components; external trapping mechanisms that bind or neutralize the CAMPs by direct secretion of proteins, or the release of CAMPs binding molecules from the host cell surface; membrane efflux pumps; and production of peptidases.
